DNA replication in Streptococcus uberis 0140J

Class: Genetic information processing. Proteins placed by automatic annotation (unreviewed entries).

Member: ribonucleoside-diphosphate reductase (EC 1.17.4.1). Genes: SUB1227 (B9DWF6), SUB1225 (B9DWG2)
  a 2'-deoxyribonucleoside 5'-diphosphate + [thioredoxin]-disulfide + H2O = a ribonucleoside 5'-diphosphate + [thioredoxin]-dithiol [RHEA:23252]
